Glycolysis in Heterorhabditis bacteriophora

Class: Carbohydrate degradation. Proteins placed by automatic annotation (unreviewed entries).

Sub-pathway: D-glyceraldehyde 3-phosphate and glycerone phosphate from D-glucose
Step 1 of 4: hexokinase (EC 2.7.1.1); glucokinase (EC 2.7.1.2). Genes: A0A1I7XRW2
  D-glucose + ATP = D-glucose 6-phosphate + ADP + H(+) [RHEA:17825]
  a D-hexose + ATP = a D-hexose 6-phosphate + ADP + H(+) [RHEA:22740]
  D-fructose + ATP = D-fructose 6-phosphate + ADP + H(+) [RHEA:16125]
Step 3 of 4: 6-phosphofructokinase (EC 2.7.1.11). Genes: A5JUE9
  beta-D-fructose 6-phosphate + ATP = beta-D-fructose 1,6-bisphosphate + ADP + H(+) [RHEA:16109]
Step 4 of 4: fructose-bisphosphate aldolase (EC 4.1.2.13). Genes: A0A1I7X7G5
  beta-D-fructose 1,6-bisphosphate = D-glyceraldehyde 3-phosphate + dihydroxyacetone phosphate [RHEA:14729]

Sub-pathway: pyruvate from D-glyceraldehyde 3-phosphate
Step 2 of 5: phosphoglycerate kinase (EC 2.7.2.3). Genes: A0A1I7XVG3
  (2R)-3-phosphoglycerate + ATP = (2R)-3-phospho-glyceroyl phosphate + ADP [RHEA:14801]

Not placed at a step:
Other members. Genes: A0A1I7W8U5, A0A1I7X7D4, A0A1I7XDQ8
